Pathway: Lysine degradation - Phyllostomus hastatus (greater spear-nosed bat)
KEGG pathway phas00310
Organism: Phyllostomus hastatus (greater spear-nosed bat) (Eukaryotes > Animals > Mammals > Chiroptera)
The steps and any description are KEGG's general ones. This genome's genes are matched to them by orthology.
Class: Metabolism > Amino acid metabolism

## Lysine degradation, lysine => saccharopine => acetoacetyl-CoA (module M00032, complete in this genome)
1. L-Lysine => N6-(L-1,3-Dicarboxypropyl)-L-lysine. N6-(L-1,3-Dicarboxypropyl)-L-lysine + NADP+ + H2O <=> L-Lysine + 2-Oxoglutarate + NADPH + H+ (R00716, EC 1.5.1.8). Catalysed by alpha-aminoadipic semialdehyde synthase: AASS (123824426).
2. N6-(L-1,3-Dicarboxypropyl)-L-lysine <=> L-2-Aminoadipate 6-semialdehyde. N6-(L-1,3-Dicarboxypropyl)-L-lysine + NAD+ + H2O <=> L-Glutamate + L-2-Aminoadipate 6-semialdehyde + NADH + H+ (R02313, EC 1.5.1.9). Catalysed by alpha-aminoadipic semialdehyde synthase: AASS.
3. L-2-Aminoadipate 6-semialdehyde => L-2-Aminoadipate. L-2-Aminoadipate 6-semialdehyde + NAD+ + H2O <=> L-2-Aminoadipate + NADH + H+ (R03102, EC 1.2.1.31). Catalysed by aldehyde dehydrogenase family 7 member A1: ALDH7A1 (123818123). Alternatively: L-2-Aminoadipate 6-semialdehyde + NADP+ + H2O <=> L-2-Aminoadipate + NADPH + H+ (R03103, EC 1.2.1.31). Catalysed by aldehyde dehydrogenase family 7 member A1: ALDH7A1.
4. L-2-Aminoadipate <=> 2-Oxoadipate. L-2-Aminoadipate + 2-Oxoglutarate <=> 2-Oxoadipate + L-Glutamate (R01939, EC 2.6.1.39). Catalysed by kynurenine/2-aminoadipate aminotransferase: AADAT (123814173).
5. 2-Oxoadipate + Enzyme N6-(lipoyl)lysine => [Dihydrolipoyllysine-residue succinyltransferase] S-glutaryldihydrolipoyllysine. 2-Oxoadipate + Enzyme N6-(lipoyl)lysine <=> [Dihydrolipoyllysine-residue succinyltransferase] S-glutaryldihydrolipoyllysine + CO2 (R01940, EC 1.2.4.-). Catalysed by 2-oxoadipate dehydrogenase E1 component: DHTKD1 (123831150). Alternatively: 2-Oxoadipate + Thiamin diphosphate <=> 4-Carboxy-1-hydroxybutyryl-ThPP + CO2 (R13166, EC 1.2.4.-). Catalysed by 2-oxoadipate dehydrogenase E1 component: DHTKD1. Then: 4-Carboxy-1-hydroxybutyryl-ThPP + Enzyme N6-(lipoyl)lysine <=> [Dihydrolipoyllysine-residue succinyltransferase] S-glutaryldihydrolipoyllysine + Thiamin diphosphate (R13167, EC 1.2.4.-). Catalysed by 2-oxoadipate dehydrogenase E1 component: DHTKD1.
6. [Dihydrolipoyllysine-residue succinyltransferase] S-glutaryldihydrolipoyllysine => Glutaryl-CoA. Glutaryl-CoA + Enzyme N6-(dihydrolipoyl)lysine <=> CoA + [Dihydrolipoyllysine-residue succinyltransferase] S-glutaryldihydrolipoyllysine (R02571, EC 2.3.1.61). Catalysed by 2-oxoglutarate dehydrogenase E2 component (dihydrolipoamide succinyltransferase): DLST (123808277).
- Alternative to steps 5-6: 2-Oxoadipate => Glutaryl-CoA. 2-Oxoadipate + CoA + NAD+ <=> Glutaryl-CoA + CO2 + NADH + H+ (R01933, EC 1.2.1.-). Catalysed by dihydrolipoyl dehydrogenase: DLD (123811790); 2-oxoglutarate dehydrogenase E2 component (dihydrolipoamide succinyltransferase): DLST; 2-oxoadipate dehydrogenase E1 component: DHTKD1.
7. New starting compound: Enzyme N6-(dihydrolipoyl)lysine => Enzyme N6-(lipoyl)lysine. Enzyme N6-(dihydrolipoyl)lysine + NAD+ <=> Enzyme N6-(lipoyl)lysine + NADH + H+ (R07618, EC 1.8.1.4). Catalysed by dihydrolipoyl dehydrogenase: DLD.
8. From the product of step 6: Glutaryl-CoA => Crotonoyl-CoA. Glutaryl-CoA + Electron-transferring flavoprotein <=> Crotonoyl-CoA + Reduced electron-transferring flavoprotein + CO2 (R02488, EC 1.3.8.6). Catalysed by glutaryl-CoA dehydrogenase: GCDH (123828443).
9. Crotonoyl-CoA => (S)-3-Hydroxybutanoyl-CoA. (S)-3-Hydroxybutanoyl-CoA <=> Crotonoyl-CoA + H2O (R03026, EC 4.2.1.17). Catalysed by enoyl-CoA hydratase: ECHS1 (123828963); enoyl-CoA hydratase / 3-hydroxyacyl-CoA dehydrogenase / 3,2-trans-enoyl-CoA isomerase: EHHADH (123827199); enoyl-CoA hydratase / long-chain 3-hydroxyacyl-CoA dehydrogenase: HADHA (123822436).
10. (S)-3-Hydroxybutanoyl-CoA <=> Acetoacetyl-CoA. (S)-3-Hydroxybutanoyl-CoA + NAD+ <=> Acetoacetyl-CoA + NADH + H+ (R01975, EC 1.1.1.35). Catalysed by 3-hydroxyacyl-CoA dehydrogenase: HADH (123806951); enoyl-CoA hydratase / 3-hydroxyacyl-CoA dehydrogenase / 3,2-trans-enoyl-CoA isomerase: EHHADH.

## Further reactions
- Acetoacetyl-CoA => Acetyl-CoA. 2 Acetyl-CoA <=> CoA + Acetoacetyl-CoA (R00238, EC 2.3.1.9). Catalysed by acetyl-CoA C-acetyltransferase: ACAT1 (123819489), ACAT2 (123821371).
- L-Pipecolate => (S)-2,3,4,5-Tetrahydropyridine-2-carboxylate. L-Pipecolate + Oxygen <=> (S)-2,3,4,5-Tetrahydropyridine-2-carboxylate + Hydrogen peroxide (R02204, EC 1.5.3.7). Catalysed by sarcosine oxidase / L-pipecolate oxidase: PIPOX (123817326).
- Protein lysine => Procollagen 5-hydroxy-L-lysine. Protein lysine + 2-Oxoglutarate + Oxygen <=> Procollagen 5-hydroxy-L-lysine + Succinate + CO2 (R03376, EC 1.14.11.4). Catalysed by procollagen-lysine,2-oxoglutarate 5-dioxygenase 1: PLOD1 (123831593); procollagen-lysine,2-oxoglutarate 5-dioxygenase 2: PLOD2 (123827282); lysyl hydroxylase/galactosyltransferase/glucosyltransferase: PLOD3 (123806488).
- Procollagen 5-hydroxy-L-lysine => 5-(D-Galactosyloxy)-L-lysine-procollagen. UDP-alpha-D-galactose + Procollagen 5-hydroxy-L-lysine <=> UDP + 5-(D-Galactosyloxy)-L-lysine-procollagen (R03380, EC 2.4.1.50). Catalysed by collagen beta-1,O-galactosyltransferase: COLGALT2 (123818525), COLGALT1 (123828372); lysyl hydroxylase/galactosyltransferase/glucosyltransferase: PLOD3.
- L-Hydroxylysine => 5-Phosphooxy-L-lysine. GTP + L-Hydroxylysine <=> GDP + 5-Phosphooxy-L-lysine (R03378, EC 2.7.1.81). Catalysed by hydroxylysine kinase: HYKK (123809719).
- 5-Phosphooxy-L-lysine => L-2-Aminoadipate 6-semialdehyde. 5-Phosphooxy-L-lysine + H2O <=> L-2-Aminoadipate 6-semialdehyde + Ammonia + Orthophosphate (R10270, EC 4.2.3.134). Catalysed by 5-phosphonooxy-L-lysine phospho-lyase: PHYKPL (123807878).
- Protein lysine => Protein N6-methyl-L-lysine. Protein lysine + S-Adenosyl-L-methionine <=> Protein N6-methyl-L-lysine + S-Adenosyl-L-homocysteine (R03875, EC 2.1.1.354, 2.1.1.355, 2.1.1.356, 2.1.1.357, 2.1.1.359, 2.1.1.360, 2.1.1.361, 2.1.1.364, 2.1.1.367, 2.1.1.370, 2.1.1.371, 2.1.1.60). Catalysed by [histone H3]-lysine9 N-methyltransferase (ecotropic virus integration site 1 protein): MECOM (123826822); [histone H3]-lysine4 N-trimethyltransferase ASH1L: ASH1L (123804317); [histone H3]-lysine4 N-trimethyltransferase MLL1: KMT2A (123818140); [histone H3]-lysine4 N-trimethyltransferase MLL2: KMT2D (123813126); [histone H3]-lysine4 N-trimethyltransferase MLL3: KMT2C (123817942); [histone H3]-lysine4 N-trimethyltransferase MLL5: KMT2E (123811826); [histone H3]-lysine9 N-trimethyltransferase SUV39H: SUV39H2 (123831095), SUV39H1 (123832782); [histone H3]-lysine9 N-trimethyltransferase EHMT: EHMT2 (123810361), EHMT1 (123823426); [histone H3]-lysine4 N-trimethyltransferase SETD1: SETD1B (123820603), SETD1A (123825564); [histone H3]-lysine36 N-trimethyltransferase: SETD2 (123830508); [histone H3]-lysine36 N-dimethyltransferase NSD2: NSD2 (123815732); [histone H3]-lysine4 N-dimethyltransferase / [histone H3]-lysine27 N-dimethyltransferase: NSD3 (123807640); [histone H3]-lysine4/36 N-trimethyltransferase SMYD: SMYD1 (123811947), SMYD2 (123818485), SMYD3 (123833176); [histone H3]-lysine79 N-trimethyltransferase: DOT1L (123813761); [histone H4]-lysine20 N-methyltransferase SETD8: KMT5A (123821187); [histone H3]-lysine27 N-trimethyltransferase EZH2: EZH2 (123815339); [histone H3]-lysine4 N-methyltransferase: SETD7 (123813703); [histone H3]-lysine9 N-trimethyltransferase PRDM2: PRDM2 (123831587); [histone H3]-lysine36 N-dimethyltransferase SETMAR: 123830377; [histone H3]-lysine4 N-trimethyltransferase MLL4: KMT2B (123823661); [histone H3]-lysine36 N-dimethyltransferase NSD1: NSD1 (123808357); [histone H3]-lysine27 N-trimethyltransferase EZH1: EZH1 (123817024); calmodulin-lysine N-methyltransferase: CAMKMT (123811139); [histone H4]-lysine20 N-methyltransferase PRDM6: PRDM6 (123818107); [histone H3]-lysine4 N-trimethyltransferase PRDM7/9: PRDM7 (123805755), 123813673, 123813674, 123814951, 123816101, 123816221, 123818293, 123818792, 123819504, 123821891, 123822498, 123822499, 123823191, 123823341, 123823342, 123825358, 123826663, 123827957, 123827959, 123830631, 123833144, 123833145; [histone H3]-lysine9 N-methyltransferase: PRDM16 (123831994).
- Protein N6-methyl-L-lysine => Protein N6,N6-dimethyl-L-lysine. S-Adenosyl-L-methionine + Protein N6-methyl-L-lysine <=> S-Adenosyl-L-homocysteine + Protein N6,N6-dimethyl-L-lysine (R04866, EC 2.1.1.354, 2.1.1.355, 2.1.1.356, 2.1.1.357, 2.1.1.359, 2.1.1.360, 2.1.1.362, 2.1.1.370, 2.1.1.371, 2.1.1.60). Catalysed by [histone H3]-lysine4 N-trimethyltransferase ASH1L: ASH1L; [histone H3]-lysine4 N-trimethyltransferase MLL1: KMT2A; [histone H3]-lysine4 N-trimethyltransferase MLL2: KMT2D; [histone H3]-lysine4 N-trimethyltransferase MLL3: KMT2C; [histone H3]-lysine4 N-trimethyltransferase MLL5: KMT2E; [histone H3]-lysine9 N-trimethyltransferase SUV39H: SUV39H2, SUV39H1; [histone H3]-lysine9 N-trimethyltransferase EHMT: EHMT2, EHMT1; [histone H3]-lysine4 N-trimethyltransferase SETD1: SETD1B, SETD1A; [histone H3]-lysine36 N-trimethyltransferase: SETD2; [histone H3]-lysine36 N-dimethyltransferase NSD2: NSD2; [histone H3]-lysine4 N-dimethyltransferase / [histone H3]-lysine27 N-dimethyltransferase: NSD3; [histone H3]-lysine4/36 N-trimethyltransferase SMYD: SMYD1, SMYD2, SMYD3; [histone H3]-lysine79 N-trimethyltransferase: DOT1L; [histone H4]-N-methyl-L-lysine20 N-methyltransferase: KMT5C (123813333), KMT5B (123829288); [histone H3]-lysine27 N-trimethyltransferase EZH2: EZH2; [histone H3]-lysine9 N-trimethyltransferase PRDM2: PRDM2; [histone H3]-lysine36 N-dimethyltransferase SETMAR: 123830377; [histone H3]-lysine4 N-trimethyltransferase MLL4: KMT2B; [histone H3]-lysine36 N-dimethyltransferase NSD1: NSD1; [histone H3]-lysine27 N-trimethyltransferase EZH1: EZH1; calmodulin-lysine N-methyltransferase: CAMKMT; [histone H3]-lysine4 N-trimethyltransferase PRDM7/9: PRDM7, 123813673, 123813674, 123814951, 123816101, 123816221, 123818293, 123818792, 123819504, 123821891, 123822498, 123822499, 123823191, 123823341, 123823342, 123825358, 123826663, 123827957, 123827959, 123830631, 123833144, 123833145.
- Protein N6,N6-dimethyl-L-lysine => Protein N6,N6,N6-trimethyl-L-lysine. S-Adenosyl-L-methionine + Protein N6,N6-dimethyl-L-lysine <=> S-Adenosyl-L-homocysteine + Protein N6,N6,N6-trimethyl-L-lysine (R04867, EC 2.1.1.354, 2.1.1.355, 2.1.1.356, 2.1.1.359, 2.1.1.360, 2.1.1.366, 2.1.1.60). Catalysed by [histone H3]-lysine4 N-trimethyltransferase ASH1L: ASH1L; [histone H3]-lysine4 N-trimethyltransferase MLL1: KMT2A; [histone H3]-lysine4 N-trimethyltransferase MLL2: KMT2D; [histone H3]-lysine4 N-trimethyltransferase MLL3: KMT2C; [histone H3]-lysine4 N-trimethyltransferase MLL5: KMT2E; [histone H3]-lysine9 N-trimethyltransferase SUV39H: SUV39H2, SUV39H1; [histone H3]-lysine9 N-trimethyltransferase EHMT: EHMT2, EHMT1; [histone H3]-N6,N6-dimethyl-lysine9 N-methyltransferase: SETDB1 (123804304); [histone H3]-lysine4 N-trimethyltransferase SETD1: SETD1B, SETD1A; [histone H3]-lysine36 N-trimethyltransferase: SETD2; [histone H3]-lysine36 N-dimethyltransferase NSD2: NSD2; [histone H3]-lysine4 N-dimethyltransferase / [histone H3]-lysine27 N-dimethyltransferase: NSD3; [histone H3]-lysine4/36 N-trimethyltransferase SMYD: SMYD1, SMYD2, SMYD3; [histone H3]-lysine79 N-trimethyltransferase: DOT1L; [histone H3]-lysine27 N-trimethyltransferase EZH2: EZH2; [histone H3]-lysine9 N-trimethyltransferase PRDM2: PRDM2; [histone H3]-lysine4 N-trimethyltransferase MLL4: KMT2B; [histone H3]-lysine36 N-dimethyltransferase NSD1: NSD1; [histone H3]-lysine27 N-trimethyltransferase EZH1: EZH1; calmodulin-lysine N-methyltransferase: CAMKMT; [histone H3]-lysine4 N-trimethyltransferase PRDM7/9: PRDM7, 123813673, 123813674, 123814951, 123816101, 123816221, 123818293, 123818792, 123819504, 123821891, 123822498, 123822499, 123823191, 123823341, 123823342, 123825358, 123826663, 123827957, 123827959, 123830631, 123833144, 123833145.
- 4-Trimethylammoniobutanal => 4-Trimethylammoniobutanoate. 4-Trimethylammoniobutanal + NAD+ + H2O <=> 4-Trimethylammoniobutanoate + NADH + H+ (R03283, EC 1.2.1.3, 1.2.1.47). Catalysed by aldehyde dehydrogenase (NAD+): ALDH3A2 (123809432), ALDH1B1 (123820183), ALDH2 (123821854), ALDH16A1 (123830302); aldehyde dehydrogenase family 9 member A1: ALDH9A1 (123818508); aldehyde dehydrogenase family 7 member A1: ALDH7A1.
- 4-Trimethylammoniobutanoate => Carnitine. 4-Trimethylammoniobutanoate + 2-Oxoglutarate + Oxygen <=> Carnitine + Succinate + CO2 (R02397, EC 1.14.11.1). Catalysed by gamma-butyrobetaine dioxygenase: BBOX1 (123810042).

## Modules complete in this genome
- Lysine degradation, lysine => saccharopine => acetoacetyl-CoA (M00032)
